Regulon: LOC101512737 targets
Species: Cicer arietinum
Database: PlantRegMap
Product: protein NLP5
Method: promoter motif matches that lie in conserved elements or pass the FunTFBS conservation filter

Targets with a functional binding site (FunTFBS) (40):
LOC101492568, LOC101502087, LOC105851737, LOC101504309, LOC105851095, LOC101512311, LOC101503180, LOC101488235, LOC105851921, LOC101505869, LOC101506618, LOC105851491, LOC101499858, LOC101492308, LOC101508677, LOC101513688, LOC101491882, LOC101498734, LOC101506296, LOC101506768, LOC101499142, LOC101490741, LOC101490102, LOC101488961, LOC105852266,
LOC101509570, LOC101494262, LOC101498923, LOC101503948, LOC105852128, LOC105852549, LOC101506042, LOC101490929, LOC101502960, LOC105851193, LOC101514961, LOC101497286, LOC101488704, TRNAH-GUG, LOC101512774

Targets with a motif in a conserved element (237):
LOC101514282 LOC101493476 LOC101490354 TRNAT-CGU LOC101493699 LOC101492759 LOC101491411 LOC101511728 LOC101512171 LOC101490228 LOC105852674 LOC101504897 LOC101490239 LOC101505911 LOC101488311 TRNAR-ACG LOC105852085 LOC101502999 LOC101504577 LOC105852074 LOC101508434 LOC101489555 LOC105851826 LOC101502359 LOC101503388
LOC101501854 LOC101503283 LOC101507460 LOC101503276 LOC101499819 LOC101490817 LOC101502165 LOC101495499 LOC101514329 LOC105851143 LOC101504344 LOC101499706 LOC101513061 LOC101506197 LOC105851216 LOC101506059 LOC101500798 LOC101504417 LOC101498761 LOC101497418 LOC101508805 LOC101494306 LOC101512367 LOC101490634 LOC101495468
LOC101503218 LOC101510395 LOC101510560 LOC101509769 LOC101497054 LOC101494002 LOC101499135 LOC101511492 LOC105851325 LOC101512849 LOC101491245 LOC105852839 LOC101505725 LOC101497079 LOC101490654 LOC101509226 LOC101507873 LOC101490269 LOC101489572 LOC101492665 LOC101504894 LOC101513952 LOC101502085 LOC101495158 LOC101506400
LOC101510114 LOC101491459 LOC101491448 LOC101491158 LOC101509320 LOC101490475 LOC101508867 LOC101495561 LOC101501982 LOC105852788 LOC101501189 LOC101498739 LOC101503847 LOC101493860 LOC105852311 LOC101497621 LOC105852372 LOC105851250 LOC101488882 LOC101505414 LOC101500379 TRNAP-UGG LOC101501493 LOC101488988 LOC101515594
LOC105852212 LOC101490719 LOC101489115 LOC101507733 RPL24 LOC101500076 LOC101514667 LOC105853009 LOC101492179 LOC105851946 LOC101509684 LOC101508397 LOC105852454 LOC105851407 LOC101495055 LOC101494746 LOC101501132 LOC101506198 LOC101506105 LOC101499614 LOC105852666 LOC101514913 LOC101497590 LOC101494664 LOC101500693
LOC105852154 LOC101508438 LOC101489840 TRNAI-UAU LOC101501290 LOC101488315 LOC101488755 LOC101493339 LOC105853049 LOC101506615 LOC101506343 TRNAG-GCC LOC101499414 LOC101509836 LOC101509222 LOC101501432 LOC101507149 psbC LOC105852322 LOC101506173 HP3 LOC101499827 LOC101492123 LOC101506626 LOC101499081
LOC101503823 LOC101505923 LOC105851577 LOC101495326 LOC101489653 LOC101490171 LOC101489763 LOC101496567 LOC101505550 LOC105852288 LOC101500758 LOC101496630 LOC101510663 LOC101514526 LOC101514575 LOC101508685 LOC101512323 LOC101496372 LOC101512436 LOC101490118 TRNAR-UCU LOC101491359 LOC101498297 LOC101494163 TRNAL-CAA
LOC101500091 LOC101505599 rpoA LOC101508550 LOC101500510 LOC101513276 LOC105852167 LOC101502645 LOC101505205 LOC101495490 LOC101493918 LOC101498104 LOC105852014 LOC101512321 LOC105851912 TRNAM-CAU LOC101489970 LOC101505052 LOC101504169 LOC101508073 LOC101512123 LOC101511557 LOC101507961 LOC101499262 LOC101494343
LOC101495165 LOC101496019 LOC101495339 LOC101501054 LOC101505577 LOC101491983 LOC101496918 LOC101502415 LOC101489611 LOC101514201 LOC105851133 LOC101494819 LOC101510018 LOC101509934 LOC101507023 LOC101501860 LOC101489593 LOC101501327 LOC101513850 LOC101496684 LOC101513189 LOC101490923 LOC105852441 LOC101502389 LOC101506515
LOC101499170 LOC101490932 LOC101503778 LOC105851466 LOC101498687 LOC101498284 LOC101508267 LOC101492167 LOC101498049 LOC101509494 LOC101496590 LOC101494574
